Pathway: Purine metabolism - Candidatus Methanogranum gryphiswaldense
KEGG pathway meuz00230
Organism: Candidatus Methanogranum gryphiswaldense (Prokaryotes > Archaea > Thermoplasmatota > Methanogranum)
Projected from a reference pathway through KEGG orthologs, so not all of it need apply to this organism.
Class: Metabolism > Nucleotide metabolism

Adenine ribonucleotide biosynthesis, IMP => ADP,ATP (module M00049, complete in this genome)
1) IMP => N6-(1,2-Dicarboxyethyl)-AMP. GTP + IMP + L-Aspartate <=> GDP + Orthophosphate + N6-(1,2-Dicarboxyethyl)-AMP (R01135, EC 6.3.4.4). Catalysed by adenylosuccinate synthase: KRP56_03350.
2) N6-(1,2-Dicarboxyethyl)-AMP => AMP. N6-(1,2-Dicarboxyethyl)-AMP <=> Fumarate + AMP (R01083, EC 4.3.2.2). Catalysed by adenylosuccinate lyase: purB (KRP56_04255).
3) AMP <=> ADP. ATP + AMP <=> 2 ADP (R00127, EC 2.7.4.3). Catalysed by adenylate kinase: KRP56_06710; adenylate kinase: KRP56_00570.
4) ADP <=> ATP. ATP + NDP <=> ADP + Nucleoside triphosphate (R00331, EC 2.7.4.6). Catalysed by nucleoside-diphosphate kinase: ndk (KRP56_00710).

De novo purine biosynthesis, PRPP + glutamine => IMP (module M00048, partly present)
1) 5-Phospho-alpha-D-ribose 1-diphosphate + L-Glutamine => 5-Phosphoribosylamine. 5-Phosphoribosylamine + Diphosphate + L-Glutamate <=> L-Glutamine + 5-Phospho-alpha-D-ribose 1-diphosphate + H2O (R01072, EC 2.4.2.14). Catalysed by amidophosphoribosyltransferase: purF (KRP56_06590).
2) 5-Phosphoribosylamine => 5'-Phosphoribosylglycinamide. ATP + 5-Phosphoribosylamine + Glycine <=> ADP + Orthophosphate + 5'-Phosphoribosylglycinamide (R04144, EC 6.3.4.13). Catalysed by phosphoribosylamine---glycine ligase: purD (KRP56_07825).
3) 5'-Phosphoribosylglycinamide => 5'-Phosphoribosyl-N-formylglycinamide. 10-Formyltetrahydrofolate + 5'-Phosphoribosylglycinamide <=> Tetrahydrofolate + 5'-Phosphoribosyl-N-formylglycinamide (R04325, EC 2.1.2.2). Catalysed by phosphoribosylglycinamide formyltransferase 1: KRP56_07340.
4) 5'-Phosphoribosyl-N-formylglycinamide => 2-(Formamido)-N1-(5'-phosphoribosyl)acetamidine. ATP + 5'-Phosphoribosyl-N-formylglycinamide + L-Glutamine + H2O <=> ADP + Orthophosphate + 2-(Formamido)-N1-(5'-phosphoribosyl)acetamidine + L-Glutamate (R04463, EC 6.3.5.3). Catalysed by phosphoribosylformylglycinamidine synthase subunit PurS: purS (KRP56_00835); phosphoribosylformylglycinamidine synthase subunit PurQ / glutaminase: purQ (KRP56_00845); phosphoribosylformylglycinamidine synthase subunit PurL: purL (KRP56_00840).
5) 2-(Formamido)-N1-(5'-phosphoribosyl)acetamidine => Aminoimidazole ribotide. ATP + 2-(Formamido)-N1-(5'-phosphoribosyl)acetamidine <=> ADP + Orthophosphate + Aminoimidazole ribotide (R04208, EC 6.3.3.1). Catalysed by phosphoribosylformylglycinamidine cyclo-ligase: purM (KRP56_00145).
6) Aminoimidazole ribotide => 5-Carboxyamino-1-(5-phospho-D-ribosyl)imidazole. Reaction R07404. No gene is listed for this step.
7) 5-Carboxyamino-1-(5-phospho-D-ribosyl)imidazole <=> 1-(5-Phospho-D-ribosyl)-5-amino-4-imidazolecarboxylate (R07405, EC 5.4.99.18). Catalysed by 5-(carboxyamino)imidazole ribonucleotide mutase: purE (KRP56_00465).
8) 1-(5-Phospho-D-ribosyl)-5-amino-4-imidazolecarboxylate <=> 1-(5'-Phosphoribosyl)-5-amino-4-(N-succinocarboxamide)-imidazole. ATP + 1-(5-Phospho-D-ribosyl)-5-amino-4-imidazolecarboxylate + L-Aspartate <=> ADP + Orthophosphate + 1-(5'-Phosphoribosyl)-5-amino-4-(N-succinocarboxamide)-imidazole (R04591, EC 6.3.2.6). Catalysed by phosphoribosylaminoimidazole-succinocarboxamide synthase: purC (KRP56_05185).
9) 1-(5'-Phosphoribosyl)-5-amino-4-(N-succinocarboxamide)-imidazole <=> 1-(5'-Phosphoribosyl)-5-amino-4-imidazolecarboxamide. 1-(5'-Phosphoribosyl)-5-amino-4-(N-succinocarboxamide)-imidazole <=> Fumarate + 1-(5'-Phosphoribosyl)-5-amino-4-imidazolecarboxamide (R04559, EC 4.3.2.2). Catalysed by adenylosuccinate lyase: purB.
10) 1-(5'-Phosphoribosyl)-5-amino-4-imidazolecarboxamide => 1-(5'-Phosphoribosyl)-5-formamido-4-imidazolecarboxamide. 10-Formyltetrahydrofolate + 1-(5'-Phosphoribosyl)-5-amino-4-imidazolecarboxamide <=> Tetrahydrofolate + 1-(5'-Phosphoribosyl)-5-formamido-4-imidazolecarboxamide (R04560, EC 2.1.2.3). Catalysed by phosphoribosylaminoimidazolecarboxamide formyltransferase / IMP cyclohydrolase: purH (KRP56_00980), KRP56_05370. Alternatively: Formate + ATP + 1-(5'-Phosphoribosyl)-5-amino-4-imidazolecarboxamide <=> ADP + Orthophosphate + 1-(5'-Phosphoribosyl)-5-formamido-4-imidazolecarboxamide (R06975, EC 6.3.4.23). Catalysed by 5-formaminoimidazole-4-carboxamide-1-(beta)-D-ribofuranosyl 5'-monophosphate synthetase: KRP56_00920, KRP56_06745.
11) 1-(5'-Phosphoribosyl)-5-formamido-4-imidazolecarboxamide <=> IMP. IMP + H2O <=> 1-(5'-Phosphoribosyl)-5-formamido-4-imidazolecarboxamide (R01127, EC 3.5.4.10). Catalysed by phosphoribosylaminoimidazolecarboxamide formyltransferase / IMP cyclohydrolase: purH, KRP56_05370.

Deoxyribonucleotide biosynthesis, ADP/GDP/CDP/UDP => dATP/dGTP/dCTP/dUTP (module M00053, partly present)
1) ADP => dADP. dADP + Thioredoxin disulfide + H2O <=> Thioredoxin + ADP (R02017, EC 1.17.4.1). Catalysed by ribonucleoside-diphosphate reductase alpha chain: KRP56_04535.
2) dADP <=> dATP. ATP + dADP <=> ADP + dATP (R01137, EC 2.7.4.6). Catalysed by nucleoside-diphosphate kinase: ndk.
3) New starting compound: GDP => dGDP. dGDP + Thioredoxin disulfide + H2O <=> GDP + Thioredoxin (R02019, EC 1.17.4.1). Catalysed by ribonucleoside-diphosphate reductase alpha chain: KRP56_04535.
4) dGDP <=> dGTP. ATP + dGDP <=> ADP + dGTP (R01857, EC 2.7.4.6). Catalysed by nucleoside-diphosphate kinase: ndk.
5) New starting compound: CDP => dCDP. dCDP + Thioredoxin disulfide + H2O <=> Thioredoxin + CDP (R02024, EC 1.17.4.1). Catalysed by ribonucleoside-diphosphate reductase alpha chain: KRP56_04535.
6) dCDP => dCTP. ATP + dCDP <=> ADP + dCTP (R02326, EC 2.7.4.6). Catalysed by nucleoside-diphosphate kinase: ndk.
7) New starting compound: UDP => dUDP. dUDP + Thioredoxin disulfide + H2O <=> Thioredoxin + UDP (R02018, EC 1.17.4.1). Catalysed by ribonucleoside-diphosphate reductase alpha chain: KRP56_04535.
8) dUDP => dUTP. ATP + dUDP <=> ADP + dUTP (R02331, EC 2.7.4.6). Catalysed by nucleoside-diphosphate kinase: ndk.

Guanine ribonucleotide biosynthesis, IMP => GDP,GTP (module M00050, partly present)
1) IMP => Xanthosine 5'-phosphate. Reaction R01130. No gene is listed for this step.
2) Xanthosine 5'-phosphate => GMP. ATP + Xanthosine 5'-phosphate + Ammonia <=> AMP + Diphosphate + GMP (R01230, EC 6.3.5.2). Catalysed by GMP synthase (glutamine-hydrolysing): guaA (KRP56_00470), KRP56_00475. Alternatively: ATP + Xanthosine 5'-phosphate + L-Glutamine + H2O <=> AMP + Diphosphate + GMP + L-Glutamate (R01231, EC 6.3.5.2). Catalysed by GMP synthase (glutamine-hydrolysing): guaA, KRP56_00475.
3) GMP <=> GDP. Reaction R00332. No gene is listed for this step.
4) GDP <=> GTP. ATP + GDP <=> ADP + GTP (R00330, EC 2.7.4.6). Catalysed by nucleoside-diphosphate kinase: ndk.

Further reactions
  D-Ribose 5-phosphate => 5-Phospho-alpha-D-ribose 1-diphosphate. ATP + D-Ribose 5-phosphate <=> AMP + 5-Phospho-alpha-D-ribose 1-diphosphate (R01049, EC 2.7.6.1). Catalysed by ribose-phosphate pyrophosphokinase: KRP56_00820.
  1-(5'-Phosphoribosyl)-5-amino-4-imidazolecarboxamide <=> 5-Amino-4-imidazolecarboxyamide. 1-(5'-Phosphoribosyl)-5-amino-4-imidazolecarboxamide + Diphosphate <=> 5-Amino-4-imidazolecarboxyamide + 5-Phospho-alpha-D-ribose 1-diphosphate (R04378, EC 2.4.2.7). Catalysed by adenine phosphoribosyltransferase: KRP56_07670, KRP56_07680.
  Adenine => Hypoxanthine. Adenine + H2O <=> Hypoxanthine + Ammonia (R01244, EC 3.5.4.2). Catalysed by adenine deaminase: ade (KRP56_07675).
  dAMP <=> dADP. ATP + dAMP <=> ADP + dADP (R01547, EC 2.7.4.3). Catalysed by adenylate kinase: KRP56_06710; adenylate kinase: KRP56_00570.
  AMP <=> Adenine. AMP + Diphosphate <=> Adenine + 5-Phospho-alpha-D-ribose 1-diphosphate (R00190, EC 2.4.2.7). Catalysed by adenine phosphoribosyltransferase: KRP56_07670, KRP56_07680.
  AMP => Adenine. AMP + Orthophosphate <=> Adenine + D-Ribose 1,5-bisphosphate (R10836, EC 2.4.2.57). Catalysed by AMP phosphorylase: KRP56_01055.
  Inosine <=> IMP. ATP + Inosine <=> ADP + IMP (R01131, EC 2.7.1.73). Catalysed by nucleoside kinase: KRP56_00565.
  ATP => ADP. ATP + H2O <=> ADP + Orthophosphate (R00086, EC 3.6.1.15). Catalysed by nucleoside-triphosphatase: KRP56_03365.
  GMP <=> Guanosine. ATP + Guanosine <=> ADP + GMP (R01228, EC 2.7.1.73). Catalysed by nucleoside kinase: KRP56_00565.
  dGTP => dGMP. dGTP + H2O <=> dGMP + Diphosphate (R01855, EC 3.6.1.-). Catalysed by XTP/dITP diphosphohydrolase: rdgB (KRP56_07100).
  N6-Succino-2-amino-2'-deoxyadenylate => dZMP. N6-Succino-2-amino-2'-deoxyadenylate <=> dZMP + Fumarate (R12851, EC 4.3.2.2). Catalysed by adenylosuccinate lyase: purB.
  dZDP => dZTP. dZDP + ATP <=> dZTP + ADP (R12853, EC 2.7.4.6). Catalysed by nucleoside-diphosphate kinase: ndk.
  Guanosine 3'-diphosphate 5'-triphosphate <=> Guanosine 3',5'-bis(diphosphate). Guanosine 3'-diphosphate 5'-triphosphate + H2O <=> Guanosine 3',5'-bis(diphosphate) + Orthophosphate (R03409, EC 3.6.1.11, 3.6.1.40). Catalysed by exopolyphosphatase / guanosine-5'-triphosphate,3'-diphosphate pyrophosphatase: KRP56_03590.
  ITP => IDP. ITP + H2O <=> IDP + Orthophosphate (R00719, EC 3.6.1.73). Catalysed by inosine/xanthosine triphosphatase: yjjX (KRP56_04220).
  IDP <=> ITP. ATP + IDP <=> ADP + ITP (R00722, EC 2.7.4.6). Catalysed by nucleoside-diphosphate kinase: ndk.
  ITP => IMP. ITP + H2O <=> IMP + Diphosphate (R00720, EC 3.6.1.66). Catalysed by XTP/dITP diphosphohydrolase: rdgB.
  alpha-D-Ribose 1-phosphate <=> D-Ribose 5-phosphate (R01057, EC 5.4.2.2). Catalysed by phosphomannomutase / phosphoglucomutase: glmM (KRP56_01235).
  XTP => Xanthosine 5'-phosphate. XTP + H2O <=> Xanthosine 5'-phosphate + Diphosphate (R02720, EC 3.6.1.66). Catalysed by XTP/dITP diphosphohydrolase: rdgB.
  dIDP <=> dITP. ATP + dIDP <=> ADP + dITP (R03530, EC 2.7.4.6). Catalysed by nucleoside-diphosphate kinase: ndk.
  dITP => 2'-Deoxyinosine 5'-phosphate. dITP + H2O <=> 2'-Deoxyinosine 5'-phosphate + Diphosphate (R03531, EC 3.6.1.66). Catalysed by XTP/dITP diphosphohydrolase: rdgB.

Modules complete in this genome
  Adenine ribonucleotide biosynthesis, IMP => ADP,ATP (M00049)
  PRPP biosynthesis, ribose-5P => PRPP (M00005)
  Pentose bisphosphate pathway (nucleoside degradation), archaea, nucleoside/NMP => 3-PGA/glycerone phosphate (M00968)
